# Folate biosynthesis - Ipomoea nil (Japanese morning glory)
KEGG pathway ini00790
Organism: Ipomoea nil (Japanese morning glory) (Eukaryotes > Plants > Eudicots > Morning-glory family)
Projected from a reference pathway through KEGG orthologs, so not all of it need apply to this organism.
Class: Metabolism > Metabolism of cofactors and vitamins

[Tetrahydrofolate biosynthesis, GTP => THF (module M00126, complete in this genome)]
(1) GTP => Formamidopyrimidine nucleoside triphosphate. GTP + H2O <=> Formamidopyrimidine nucleoside triphosphate (R00428, EC 3.5.4.16). Catalysed by GTP cyclohydrolase IA: 109173667, 109182851.
(2) Formamidopyrimidine nucleoside triphosphate => 2,5-Diaminopyrimidine nucleoside triphosphate. Formamidopyrimidine nucleoside triphosphate + H2O <=> 2,5-Diaminopyrimidine nucleoside triphosphate + Formate (R05046, EC 3.5.4.16). Catalysed by GTP cyclohydrolase IA: 109173667, 109182851.
(3) 2,5-Diaminopyrimidine nucleoside triphosphate <=> 2,5-Diamino-6-(5'-triphosphoryl-3',4'-trihydroxy-2'-oxopentyl)-amino-4-oxopyrimidine (R05048, EC 3.5.4.16). Catalysed by GTP cyclohydrolase IA: 109173667, 109182851.
(4) 2,5-Diamino-6-(5'-triphosphoryl-3',4'-trihydroxy-2'-oxopentyl)-amino-4-oxopyrimidine => 7,8-Dihydroneopterin 3'-triphosphate. 7,8-Dihydroneopterin 3'-triphosphate + H2O <=> 2,5-Diamino-6-(5'-triphosphoryl-3',4'-trihydroxy-2'-oxopentyl)-amino-4-oxopyrimidine (R04639, EC 3.5.4.16). Catalysed by GTP cyclohydrolase IA: 109173667, 109182851.
(5) 7,8-Dihydroneopterin 3'-triphosphate => Dihydroneopterin phosphate. Reaction R04638. No gene is listed for this step.
(6) Dihydroneopterin phosphate => 7,8-Dihydroneopterin. Reaction R04621. No gene is listed for this step.
* Alternative to steps 5-6: 7,8-Dihydroneopterin 3'-triphosphate => 7,8-Dihydroneopterin. 7,8-Dihydroneopterin 3'-triphosphate + 3 H2O <=> 7,8-Dihydroneopterin + 3 Orthophosphate (R04620, EC 3.1.3.1). Catalysed by alkaline phosphatase D: 109181327.
(7) 7,8-Dihydroneopterin => 6-(Hydroxymethyl)-7,8-dihydropterin. 7,8-Dihydroneopterin <=> Glycolaldehyde + 6-(Hydroxymethyl)-7,8-dihydropterin (R03504, EC 4.1.2.25). Catalysed by 7,8-dihydroneopterin aldolase/epimerase/oxygenase: 109193553, 109148703, 109181352.
(8) 6-(Hydroxymethyl)-7,8-dihydropterin => 6-Hydroxymethyl-7,8-dihydropterin diphosphate. ATP + 6-(Hydroxymethyl)-7,8-dihydropterin <=> AMP + 6-Hydroxymethyl-7,8-dihydropterin diphosphate (R03503, EC 2.7.6.3). Catalysed by 2-amino-4-hydroxy-6-hydroxymethyldihydropteridine diphosphokinase / dihydropteroate synthase: 109175260.
(9) From the product of step 7: 6-(Hydroxymethyl)-7,8-dihydropterin => Dihydropteroate. 6-(Hydroxymethyl)-7,8-dihydropterin + 4-Aminobenzoate <=> Dihydropteroate + H2O (R03066, EC 2.5.1.15). Catalysed by 2-amino-4-hydroxy-6-hydroxymethyldihydropteridine diphosphokinase / dihydropteroate synthase: 109175260.
(10) From the product of step 8: 6-Hydroxymethyl-7,8-dihydropterin diphosphate => Dihydropteroate. 6-Hydroxymethyl-7,8-dihydropterin diphosphate + 4-Aminobenzoate <=> Diphosphate + Dihydropteroate (R03067, EC 2.5.1.15). Catalysed by 2-amino-4-hydroxy-6-hydroxymethyldihydropteridine diphosphokinase / dihydropteroate synthase: 109175260.
(11) Dihydropteroate => Dihydrofolate. ATP + Dihydropteroate + L-Glutamate <=> ADP + Orthophosphate + Dihydrofolate (R02237, EC 6.3.2.12, 6.3.2.17). Catalysed by folylpolyglutamate synthase: 109148164, 109182404; dihydrofolate synthase: 109193824.
(12) Dihydrofolate <=> Tetrahydrofolate. Tetrahydrofolate + NAD+ <=> Dihydrofolate + NADH + H+ (R00936, EC 1.5.1.3). Catalysed by dihydrofolate reductase / thymidylate synthase: 109165210, 109161459. Alternatively: Tetrahydrofolate + NADP+ <=> Dihydrofolate + NADPH + H+ (R00939, EC 1.5.1.3). Catalysed by dihydrofolate reductase / thymidylate synthase: 109165210, 109161459.

[Molybdenum cofactor biosynthesis, GTP => molybdenum cofactor (module M00880, complete in this genome)]
(1) GTP => (8S)-3',8-Cyclo-7,8-dihydroguanosine 5'-triphosphate. GTP + S-Adenosyl-L-methionine + Reduced acceptor <=> (8S)-3',8-Cyclo-7,8-dihydroguanosine 5'-triphosphate + 5'-Deoxyadenosine + L-Methionine + Acceptor (R09394, EC 4.1.99.22). Catalysed by GTP 3',8-cyclase: 109180000.
(2) (8S)-3',8-Cyclo-7,8-dihydroguanosine 5'-triphosphate => Precursor Z. (8S)-3',8-Cyclo-7,8-dihydroguanosine 5'-triphosphate + H2O <=> Precursor Z + Diphosphate (R11372, EC 4.6.1.17). Catalysed by cyclic pyranopterin monophosphate synthase: 109185787.
(3) Precursor Z => Molybdopterin. Precursor Z + 2 Thiocarboxy-[sulfur-carrier protein] <=> Molybdopterin + 2 Sulfur-carrier protein (R09395, EC 2.8.1.12). Catalysed by molybdopterin synthase catalytic subunit: 109192941.
(4) Molybdopterin => Adenylated molybdopterin. ATP + Molybdopterin <=> Diphosphate + Adenylated molybdopterin (R09726, EC 2.7.7.75). Catalysed by gephyrin: 109192935.
(5) Adenylated molybdopterin => Molybdoenzyme molybdenum cofactor. Adenylated molybdopterin + Molybdate <=> Molybdoenzyme molybdenum cofactor + AMP + H2O (R09735, EC 2.10.1.1). Catalysed by gephyrin: 109192935.

[Further reactions]
* GTP => 2,5-Diamino-6-(5-phospho-D-ribosylamino)pyrimidin-4(3H)-one. GTP + 4 H2O <=> Formate + 2,5-Diamino-6-(5-phospho-D-ribosylamino)pyrimidin-4(3H)-one + 2 Orthophosphate (R00425, EC 3.5.4.25). Catalysed by 3,4-dihydroxy 2-butanone 4-phosphate synthase / GTP cyclohydrolase II: 109167142, 109172763, 109168800, 109156429.
* 7,8-Dihydroneopterin => 7,8-Dihydroxanthopterin. 7,8-Dihydroneopterin + Oxygen <=> 7,8-Dihydroxanthopterin + Formate + Glycolaldehyde (R11037, EC 1.13.11.81). Catalysed by 7,8-dihydroneopterin aldolase/epimerase/oxygenase: 109193553, 109148703, 109181352.
* 7,8-Dihydroneopterin <=> 7,8-Dihydromonapterin (R11073, EC 5.1.99.8). Catalysed by 7,8-dihydroneopterin aldolase/epimerase/oxygenase: 109193553, 109148703, 109181352.
* Dihydrofolate <=> Folate. Dihydrofolate + NAD+ <=> Folate + NADH + H+ (R02235, EC 1.5.1.3). Catalysed by dihydrofolate reductase / thymidylate synthase: 109165210, 109161459.
* Folate => Tetrahydrofolate. Tetrahydrofolate + 2 NAD+ <=> Folate + 2 NADH + 2 H+ (R00937, EC 1.5.1.3). Catalysed by dihydrofolate reductase / thymidylate synthase: 109165210, 109161459.
* Tetrahydrofolate <=> THF-L-glutamate. ATP + Tetrahydrofolate + L-Glutamate <=> ADP + Orthophosphate + THF-L-glutamate (R00942, EC 6.3.2.17). Catalysed by folylpolyglutamate synthase: 109148164, 109182404.
* Folate => Tetrahydrofolate. Tetrahydrofolate + 2 NADP+ <=> Folate + 2 NADPH + 2 H+ (R00940, EC 1.5.1.3). Catalysed by dihydrofolate reductase / thymidylate synthase: 109165210, 109161459.
* Dihydrofolate <=> Folate. Dihydrofolate + NADP+ <=> Folate + NADPH + H+ (R02236, EC 1.5.1.3). Catalysed by dihydrofolate reductase / thymidylate synthase: 109165210, 109161459.
* 6-Pyruvoyltetrahydropterin => 6-Lactoyl-5,6,7,8-tetrahydropterin. 6-Lactoyl-5,6,7,8-tetrahydropterin + NADP+ <=> 6-Pyruvoyltetrahydropterin + NADPH + H+ (R04285, EC 1.1.1.184). Catalysed by carbonyl reductase 1: 109156765, 109189929, 109165567, 109163117.
* 4a-Hydroxytetrahydrobiopterin => Dihydrobiopterin. 4a-Hydroxytetrahydrobiopterin <=> Dihydrobiopterin + H2O (R04734, EC 4.2.1.96). Catalysed by 4a-hydroxytetrahydrobiopterin dehydratase: 109146547, 109165438.
* Sepiapterin => 7,8-Dihydrobiopterin. 7,8-Dihydrobiopterin + NADP+ <=> Sepiapterin + NADPH + H+ (R02975, EC 1.1.1.184). Catalysed by carbonyl reductase 1: 109156765, 109189929, 109165567, 109163117.
* Molybdoenzyme molybdenum cofactor => Thio-molybdenum cofactor. Molybdoenzyme molybdenum cofactor + L-Cysteine + Reduced acceptor + H+ <=> Thio-molybdenum cofactor + L-Alanine + H2O + Acceptor (R11583, EC 2.8.1.9). Catalysed by molybdenum cofactor sulfurtransferase: 109178270.
* Chorismate => 4-Amino-4-deoxychorismate. Chorismate + L-Glutamine <=> 4-Amino-4-deoxychorismate + L-Glutamate (R01716, EC 2.6.1.85). Catalysed by para-aminobenzoate synthetase: 109187465.
* 4-Amino-4-deoxychorismate => 4-Aminobenzoate. 4-Amino-4-deoxychorismate <=> 4-Aminobenzoate + Pyruvate (R05553, EC 4.1.3.38). Catalysed by 4-amino-4-deoxychorismate lyase: 109188443, 109174347.
* THF-polyglutamate <=> THF-polyglutamate. ATP + THF-polyglutamate(n) + L-Glutamate <=> ADP + Orthophosphate + THF-polyglutamate(n+1) (R04241, EC 6.3.2.17). Catalysed by folylpolyglutamate synthase: 109148164, 109182404.
* THF-polyglutamate => Tetrahydrofolate. THF-polyglutamate + (n-1) H2O <=> Tetrahydrofolate + (n-1) L-Glutamate (R04242, EC 3.4.19.9). Catalysed by gamma-glutamyl hydrolase: DR15 (109188447), 109188449.

[Modules complete in this genome]
* Tetrahydrofolate biosynthesis, GTP => THF (M00126)
* Molybdenum cofactor biosynthesis, GTP => molybdenum cofactor (M00880)
